Galactose metabolism in Lactobacillus porci

Class: Carbohydrate metabolism. Proteins placed by automatic annotation (unreviewed entries).

Member: galactokinase (EC 2.7.1.6). Genes: galK (FYJ62_04190, A0A6A8MAV2)
  alpha-D-galactose + ATP = alpha-D-galactose 1-phosphate + ADP + H(+) [RHEA:13553]
Member: UDP-glucose--hexose-1-phosphate uridylyltransferase (EC 2.7.7.12). Genes: galT (FYJ62_04185, A0A6A8MBT9)
  alpha-D-galactose 1-phosphate + UDP-alpha-D-glucose = alpha-D-glucose 1-phosphate + UDP-alpha-D-galactose [RHEA:13989]
Member: UDP-glucose 4-epimerase (EC 5.1.3.2). Genes: galE (FYJ62_08785, A0A6A8MG85)
  UDP-alpha-D-glucose = UDP-alpha-D-galactose [RHEA:22168]
